Hexose metabolism in Oppiella nova

Class: Carbohydrate metabolism. Proteins placed by automatic annotation (unreviewed entries).

Member: aldose 1-epimerase (EC 5.1.3.3). Genes: ONB1V03_LOCUS9588 (A0A7R9QNZ4)
  alpha-D-glucose = beta-D-glucose [RHEA:10264]
  alpha-D-galactose = beta-D-galactose [RHEA:28675]
Member: hexokinase (EC 2.7.1.1); glucokinase (EC 2.7.1.2). Genes: ONB1V03_LOCUS4086 (A0A7R9LKG5), ONB1V03_LOCUS15528 (A0A7R9MGR5), ONB1V03_LOCUS6686 (A0A7R9QL56), ONB1V03_LOCUS15429 (A0A7R9QVY6), ONB1V03_LOCUS21279 (A0A7R9R0V5)
  D-glucose + ATP = D-glucose 6-phosphate + ADP + H(+) [RHEA:17825]
  a D-hexose + ATP = a D-hexose 6-phosphate + ADP + H(+) [RHEA:22740]
Member: hexokinase (EC 2.7.1.1); glucokinase (EC 2.7.1.2). Genes: ONB1V03_LOCUS4803 (A0A7R9LQG7), ONB1V03_LOCUS6687 (A0A7R9LX96), ONB1V03_LOCUS15956 (A0A7R9MG99), ONB1V03_LOCUS23070 (A0A7R9MUU8), ONB1V03_LOCUS16648 (A0A7R9QVL6)
  D-glucose + ATP = D-glucose 6-phosphate + ADP + H(+) [RHEA:17825]
  a D-hexose + ATP = a D-hexose 6-phosphate + ADP + H(+) [RHEA:22740]
  D-fructose + ATP = D-fructose 6-phosphate + ADP + H(+) [RHEA:16125]
Member: hexokinase (EC 2.7.1.1); glucokinase (EC 2.7.1.2). Genes: ONB1V03_LOCUS15763 (A0A7R9MHJ4)
  D-glucose + ATP = D-glucose 6-phosphate + ADP + H(+) [RHEA:17825]
  a D-hexose + ATP = a D-hexose 6-phosphate + ADP + H(+) [RHEA:22740]
  D-fructose + ATP = D-fructose 6-phosphate + ADP + H(+) [RHEA:16125]
  D-mannose + ATP = D-mannose 6-phosphate + ADP + H(+) [RHEA:11028]
